Organism: Gimesia fumaroli. Proteins placed by automatic annotation (unreviewed entries).

Sub-pathway: L-seryl-tRNA(Sec) from L-serine and tRNA(Sec)
Step 1 of 1: serine--tRNA ligase (EC 6.1.1.11). Genes: serS (Enr17x_48380, A0A518II68)
  tRNA(Ser) + L-serine + ATP = L-seryl-tRNA(Ser) + AMP + diphosphate + H(+) [RHEA:12292]
  tRNA(Sec) + L-serine + ATP = L-seryl-tRNA(Sec) + AMP + diphosphate + H(+) [RHEA:42580]

Pathway: selenocysteinyl-tRNA(Sec) biosynthesis (aminoacyl-trna biosynthesis) in Gimesia fumaroli.
